A KEGG organism pathway
Organism: Minwuia sp. contig_746 (Prokaryotes > Bacteria > Alphaproteobacteria > Minwuia)
Genes are placed on KEGG's reference pathway by orthology. The organism may not use every step.
Only part of this genome's gene assignments is listed here.

[Reactions]
* 2-Chloromaleylacetate => 2-Maleylacetate. 2-Chloromaleylacetate + NADH <=> 2-Maleylacetate + NAD+ + Cl- (R05355, EC 1.3.1.32). Catalysed by maleylacetate reductase: ACMVY4_08405, ACMVY4_14335.
* 2,5-Dichloro-carboxymethylenebut-2-en-4-olide => 2,5-Dichloro-4-oxohex-2-enedioate. 2,5-Dichloro-carboxymethylenebut-2-en-4-olide + H2O <=> 2,5-Dichloro-4-oxohex-2-enedioate (R06835, EC 3.1.1.45). Catalysed by carboxymethylenebutenolidase: ACMVY4_12165.
* 2,5-Dichloro-4-oxohex-2-enedioate => 2-Chloro-3-oxoadipate. 2,5-Dichloro-4-oxohex-2-enedioate + 2 NADH + 2 H+ <=> 2-Chloro-3-oxoadipate + Hydrochloric acid + 2 NAD+ (R06848, EC 1.3.1.32). Catalysed by maleylacetate reductase: ACMVY4_08405, ACMVY4_14335.
* Chloroacetic acid => Glycolate. Chloroacetic acid + H2O <=> Glycolate + Hydrochloric acid (R05287, EC 3.8.1.2). Catalysed by 2-haloacid dehalogenase: ACMVY4_07600.
* cis-2-Chloro-4-carboxymethylenebut-2-en-1,4-olide => 2-Chloromaleylacetate. cis-2-Chloro-4-carboxymethylenebut-2-en-1,4-olide + H2O <=> 2-Chloromaleylacetate (R05511, EC 3.1.1.45). Catalysed by carboxymethylenebutenolidase: ACMVY4_12165.
* trans-4-Carboxymethylenebut-2-en-4-olide => 2-Maleylacetate. trans-4-Carboxymethylenebut-2-en-4-olide + H2O <=> 2-Maleylacetate (R06838, EC 3.1.1.45). Catalysed by carboxymethylenebutenolidase: ACMVY4_12165.
* cis-4-Carboxymethylenebut-2-en-4-olide => 2-Maleylacetate. cis-4-Carboxymethylenebut-2-en-4-olide + H2O <=> 2-Maleylacetate (R03893, EC 3.1.1.45). Catalysed by carboxymethylenebutenolidase: ACMVY4_12165.
* Protoanemonin => cis-Acetylacrylate. Protoanemonin + H2O <=> cis-Acetylacrylate (R05510, EC 3.1.1.45). Catalysed by carboxymethylenebutenolidase: ACMVY4_12165.
* 2,3,5-Trichlorodienelactone => 2,3,5-Trichloromaleylacetate. 2,3,5-Trichlorodienelactone + H2O <=> 2,3,5-Trichloromaleylacetate (R09136, EC 3.1.1.45). Catalysed by carboxymethylenebutenolidase: ACMVY4_12165.
* 2,3,5-Trichloromaleylacetate => 2,4-Dichloro-3-oxoadipate. 2,3,5-Trichloromaleylacetate + 2 NADH + 2 H+ <=> 2,4-Dichloro-3-oxoadipate + 2 NAD+ + Hydrochloric acid (R09137, EC 1.3.1.32). Catalysed by maleylacetate reductase: ACMVY4_08405, ACMVY4_14335.
* 2,3,5-Trichloromaleylacetate => 2,4-Dichloro-3-oxoadipate. 2,3,5-Trichloromaleylacetate + 2 NADPH + 2 H+ <=> 2,4-Dichloro-3-oxoadipate + 2 NADP+ + Hydrochloric acid (R09138, EC 1.3.1.32). Catalysed by maleylacetate reductase: ACMVY4_08405, ACMVY4_14335.

This pathway is Chlorocyclohexane and chlorobenzene degradation - Minwuia sp. contig_746.
KEGG pathway minw00361
Class: Metabolism > Xenobiotics biodegradation and metabolism
